Mycolic acid biosynthesis in Mycolicibacterium tokaiense

Class: Lipid metabolism. Proteins placed by automatic annotation (unreviewed entries).

Member: enoyl-[acyl-carrier-protein] reductase (NADH) (EC 1.3.1.9). Genes: inhA (NCTC10821_00280, A0A378T9F6)
  a 2,3-saturated acyl-[ACP] + NAD(+) = a (2E)-enoyl-[ACP] + NADH + H(+) [RHEA:10240]
  a 2,3-saturated acyl-CoA + NAD(+) = a (2E)-enoyl-CoA + NADH + H(+) [RHEA:18177]
Other members. Genes: fabF (NCTC10821_01300, A0A378TE40), kasB (NCTC10821_05326, A0A378TLV8), kasA (NCTC10821_05327, A0A378TM19)
